IMP biosynthesis via salvage pathway in Bailinhaonella thermotolerans

Class: Purine metabolism. Proteins placed by automatic annotation (unreviewed entries).

Sub-pathway: IMP from hypoxanthine
Step 1 of 1: hypoxanthine phosphoribosyltransferase (EC 2.4.2.8). Genes: hpt (D5H75_35790, A0A3A4A4C4)
  IMP + diphosphate = hypoxanthine + 5-phospho-alpha-D-ribose 1-diphosphate [RHEA:17973]
  GMP + diphosphate = guanine + 5-phospho-alpha-D-ribose 1-diphosphate [RHEA:25424]
